Pyruvate fermentation to lactate in Paenibacillus wynnii

Class: Fermentation. Proteins placed by automatic annotation (unreviewed entries).

Sub-pathway: (S)-lactate from pyruvate
Step 1 of 1: L-lactate dehydrogenase (EC 1.1.1.27). Genes: ldh (PWYN_21530, A0A098M593), ldh (PWYN_09975, A0A098MAQ9)
  (S)-lactate + NAD(+) = pyruvate + NADH + H(+) [RHEA:23444]
